Chlorophyll biosynthesis in Rhinolophus ferrumequinum

Class: Porphyrin-containing compound metabolism. Proteins placed by automatic annotation (unreviewed entries).

Other members. Genes: RFC2 (A0A671EYQ6)
